Organism: Syntrophotalea acetylenica. Proteins placed by automatic annotation (unreviewed entries).

Sub-pathway: acetyl-CoA from acetate
Step 1 of 2: acetate kinase (EC 2.7.2.1). Genes: ackA (A7E75_08615, A0A1L3GGP6), ackA (A7E75_09060, A0A1L3GGT8)
  acetate + ATP = acetyl phosphate + ADP [RHEA:11352]

Pathway: acetyl-CoA biosynthesis (metabolic intermediate biosynthesis) in Syntrophotalea acetylenica.
